Organism: Chara braunii
Source: MapMan bin assignment (PLAZA 5.0)

Genes assigned to this bin (1):
- CBR_g12548

MapMan bin: Cell cycle organisation > germline development > embryogenesis > regulatory factor (GEX1)
Identifier: 13.7.4.1
Parent bin: Cell cycle organisation > germline development > embryogenesis
